Organism: Homo sapiens

Components:
TYSND1 (Peroxisomal leader peptide-processing protease, UniProt Q2T9J0)
JOSD2 (Josephin-2, UniProt Q8TAC2)
TEKT3 (Tektin-3, UniProt Q9BXF9)

hu.MAP: huMAP3_12640.1
Evidence: machine learning method evidence used in automatic assertion (ECO:0008004)

Complex: Predicted complex JOSD2-TEKT3-TYSND1
Complex Portal accession: CPX-24870